# Predicted complex EVPLL-HTR2C-TMEM147
Organism: Homo sapiens
Complex Portal accession: CPX-16769

Components:
- EVPLL (Envoplakin-like protein, UniProt A8MZ36)
- HTR2C (5-hydroxytryptamine receptor 2C, UniProt P28335)
- TMEM147 (BOS complex subunit TMEM147, UniProt Q9BVK8)

hu.MAP: huMAP3_14613.1
Evidence: machine learning method evidence used in automatic assertion (ECO:0008004)